Purine nucleoside salvage in Methanothrix soehngenii GP6

Class: Purine metabolism. Proteins placed by automatic annotation (unreviewed entries).

Member: S-methyl-5'-thioinosine phosphorylase (EC 2.4.2.44). Genes: MCON_3473 (F4BW89)
  S-methyl-5'-thioinosine + phosphate = 5-(methylsulfanyl)-alpha-D-ribose 1-phosphate + hypoxanthine [RHEA:30643]
